Pentose phosphate pathway - Hibiscus syriacus (Rose-of-Sharon)
KEGG pathway hsyr00030
Organism: Hibiscus syriacus (Rose-of-Sharon) (Eukaryotes > Plants > Eudicots > Mallow family)
Projected from a reference pathway through KEGG orthologs, so not all of it need apply to this organism.
Class: Metabolism > Carbohydrate metabolism

The pentose phosphate pathway is a process of glucose turnover that produces NADPH as reducing equivalents and pentoses as essential parts of nucleotides. There are two different phases in the pathway. One is irreversible oxidative phase in which glucose-6P is converted to ribulose-5P by oxidative decarboxylation, and NADPH is generated. The other is reversible non-oxidative phase in which phosphorylated sugars are interconverted to generate xylulose-5P, ribulose-5P, and ribose-5P. Phosphoribosyl pyrophosphate (PRPP) formed from ribose-5P is an activated compound used in the biosynthesis of histidine and purine/pyrimidine nucleotides. This pathway map also shows the Entner-Doudoroff pathway where 6-P-gluconate is dehydrated and then cleaved into pyruvate and glyceraldehyde-3P.

Pentose phosphate pathway (Pentose phosphate cycle) (module M00004, complete in this genome):
Step 1: beta-D-Glucose 6-phosphate => D-Glucono-1,5-lactone 6-phosphate. beta-D-Glucose 6-phosphate + NADP+ <=> D-Glucono-1,5-lactone 6-phosphate + NADPH + H+ (R02736, EC 1.1.1.363, 1.1.1.49). Catalysed by glucose-6-phosphate 1-dehydrogenase: 120136513, 120144343, 120166148, 120167157, 120187339, 120203153. Alternatively: beta-D-Glucose 6-phosphate + NAD+ <=> D-Glucono-1,5-lactone 6-phosphate + NADH + H+ (R10907, EC 1.1.1.363). Catalysed by glucose-6-phosphate 1-dehydrogenase: 120136513, 120144343, 120166148, 120167157, 120187339, 120203153.
Step 2: D-Glucono-1,5-lactone 6-phosphate => 6-Phospho-D-gluconate. D-Glucono-1,5-lactone 6-phosphate + H2O <=> 6-Phospho-D-gluconate (R02035, EC 3.1.1.31). Catalysed by 6-phosphogluconolactonase: 120118148, 120120791, 120125023, 120130767, 120145622, 120158861, 120163027, 120170928, 120178823, 120186840, 120197232, 120199762, 120204679, 120211240.
Step 3: 6-Phospho-D-gluconate => D-Ribulose 5-phosphate. 6-Phospho-D-gluconate + NADP+ <=> D-Ribulose 5-phosphate + CO2 + NADPH + H+ (R01528, EC 1.1.1.44). Catalysed by 6-phosphogluconate dehydrogenase: 120113947, 120114471, 120120824, 120120955, 120136883, 120155356. Alternatively: 6-Phospho-D-gluconate + NAD+ <=> D-Ribulose 5-phosphate + CO2 + NADH + H+ (R10221, EC 1.1.1.343). Catalysed by 6-phosphogluconate dehydrogenase: 120113947, 120114471, 120120824, 120120955, 120136883, 120155356.
Step 4: D-Ribulose 5-phosphate <=> D-Xylulose 5-phosphate (R01529, EC 5.1.3.1). Catalysed by ribulose-phosphate 3-epimerase: 120118268, 120122993, 120147636, 120160223, 120187249, 120199115.
Step 5: From the product of step 3: D-Ribulose 5-phosphate <=> D-Ribose 5-phosphate. D-Ribose 5-phosphate <=> D-Ribulose 5-phosphate (R01056, EC 5.3.1.6). Catalysed by ribose 5-phosphate isomerase A: 120134079, 120144515, 120144970, 120149183, 120170256, 120174215, 120187594, 120195831, 120203718, 120207891, 120213280, 120216074, 120217409, 120218195.
Step 6: D-Ribose 5-phosphate + D-Xylulose 5-phosphate <=> Sedoheptulose 7-phosphate + D-Glyceraldehyde 3-phosphate. Sedoheptulose 7-phosphate + D-Glyceraldehyde 3-phosphate <=> D-Ribose 5-phosphate + D-Xylulose 5-phosphate (R01641, EC 2.2.1.1). Catalysed by transketolase: 120174023, 120188709, 120208225.
Step 7: Sedoheptulose 7-phosphate + D-Glyceraldehyde 3-phosphate <=> D-Erythrose 4-phosphate + D-Fructose 6-phosphate (R08575, EC 2.2.1.2). Catalysed by transaldolase: 120129278, 120142924, 120175265, 120184741, 120188476, 120191824, 120202629, 120206535.
Step 8: D-Erythrose 4-phosphate + D-Xylulose 5-phosphate <=> D-Fructose 6-phosphate + D-Glyceraldehyde 3-phosphate. D-Fructose 6-phosphate + D-Glyceraldehyde 3-phosphate <=> D-Erythrose 4-phosphate + D-Xylulose 5-phosphate (R01067, EC 2.2.1.1). Catalysed by transketolase: 120174023, 120188709, 120208225.
Step 9: D-Fructose 6-phosphate <=> alpha-D-Glucose 6-phosphate. alpha-D-Glucose 6-phosphate <=> D-Fructose 6-phosphate (R13199, EC 5.3.1.9). Catalysed by glucose-6-phosphate isomerase: 120138947, 120154291, 120160851, 120176319, 120191049, 120193921, 120195320, 120198243.
Step 10: alpha-D-Glucose 6-phosphate <=> beta-D-Glucose 6-phosphate (R02739, EC 5.3.1.9). Catalysed by glucose-6-phosphate isomerase: 120138947, 120154291, 120160851, 120176319, 120191049, 120193921, 120195320, 120198243.

Further reactions:
- D-Fructose 6-phosphate => D-Fructose 1,6-bisphosphate. ATP + D-Fructose 6-phosphate <=> ADP + D-Fructose 1,6-bisphosphate (R00756, EC 2.7.1.11). Catalysed by 6-phosphofructokinase 1: 120119120, 120129214, 120141850, 120148724, 120149331, 120156744, 120164771, 120175643, 120180102, 120192342, 120192384, 120216724.
- D-Fructose 1,6-bisphosphate <=> D-Glyceraldehyde 3-phosphate. D-Fructose 1,6-bisphosphate <=> Glycerone phosphate + D-Glyceraldehyde 3-phosphate (R01068, EC 4.1.2.13). Catalysed by fructose-bisphosphate aldolase, class I: 120115865, 120121418, 120121564, 120123288, 120129010, 120130440, 120142051, 120143012, 120143231, 120152293, 120153149, 120154962, 120171250, 120177863, 120180928, 120186127, 120198140, 120200851, 120211727, 120214517.
- D-Ribose 5-phosphate <=> 5-Phospho-alpha-D-ribose 1-diphosphate. ATP + D-Ribose 5-phosphate <=> AMP + 5-Phospho-alpha-D-ribose 1-diphosphate (R01049, EC 2.7.6.1). Catalysed by ribose-phosphate pyrophosphokinase: 120138463, 120160054, 120187429, 120193541, 120202182, 120210008.
- D-Glyceraldehyde 3-phosphate => 3-Phospho-D-glycerate. D-Glyceraldehyde 3-phosphate + NADP+ + H2O <=> 3-Phospho-D-glycerate + NADPH + H+ (R01058, EC 1.2.1.9). Catalysed by glyceraldehyde-3-phosphate dehydrogenase (NADP+): 120149892, 120194396, 120218701.
- D-Fructose 6-phosphate <=> D-Fructose 1,6-bisphosphate. Diphosphate + D-Fructose 6-phosphate <=> Orthophosphate + D-Fructose 1,6-bisphosphate (R00764, EC 2.7.1.90). Catalysed by diphosphate-dependent phosphofructokinase: 120119443, 120147103, 120166139, 120205469, 120206104, 120209294, 120211086.
- D-Fructose 1,6-bisphosphate => D-Fructose 6-phosphate. D-Fructose 1,6-bisphosphate + H2O <=> D-Fructose 6-phosphate + Orthophosphate (R00762, EC 3.1.3.11). Catalysed by fructose-1,6-bisphosphatase I: 120114281, 120137344, 120151131, 120154375, 120155798, 120173126, 120173876, 120197444, 120208770, 120210981, 120218535.
- alpha-D-Glucose 6-phosphate <=> beta-D-Fructose 6-phosphate (R02740, EC 5.3.1.9). Catalysed by glucose-6-phosphate isomerase: 120138947, 120154291, 120160851, 120176319, 120191049, 120193921, 120195320, 120198243.
- D-Gluconic acid => 6-Phospho-D-gluconate. ATP + D-Gluconic acid <=> ADP + 6-Phospho-D-gluconate (R01737, EC 2.7.1.12). Catalysed by gluconokinase: 120177118.
- D-Ribose <=> D-Ribose 5-phosphate. ATP + D-Ribose <=> ADP + D-Ribose 5-phosphate (R01051, EC 2.7.1.15). Catalysed by ribokinase: 120149763, 120184894.
- alpha-D-Ribose 1-phosphate <=> D-Ribose 5-phosphate (R01057, EC 5.4.2.2). Catalysed by phosphoglucomutase: 120125937, 120150480, 120179525, 120181947, 120210823, 120211954.
- Deoxyribose <=> 2-Deoxy-D-ribose 5-phosphate. 2-Deoxy-D-ribose 5-phosphate + ADP <=> Deoxyribose + ATP (R02750, EC 2.7.1.15). Catalysed by ribokinase: 120149763, 120184894.

Compounds on the reference map, across all species:
Pyruvate; D-Glucose; D-Fructose 6-phosphate; D-Ribose 5-phosphate; D-Glyceraldehyde 3-phosphate; 5-Phospho-alpha-D-ribose 1-diphosphate; D-Ribose; 3-Phospho-D-glycerate; D-Glucono-1,5-lactone; D-Ribulose 5-phosphate; 2-Dehydro-3-deoxy-D-gluconate; beta-D-Glucose; D-Xylulose 5-phosphate; D-Gluconic acid; D-Glycerate; D-Erythrose 4-phosphate; 6-Phospho-D-gluconate; D-Fructose 1,6-bisphosphate; D-Glyceraldehyde; alpha-D-Ribose 1-phosphate; 2-Phospho-D-glycerate; alpha-D-Glucose 6-phosphate; 2-Deoxy-D-ribose 1-phosphate; 2-Deoxy-D-ribose 5-phosphate; D-Ribose 1,5-bisphosphate; beta-D-Glucose 6-phosphate; D-Ribulose 1,5-bisphosphate; 6-Phospho-2-dehydro-D-gluconate; D-Glucono-1,5-lactone 6-phosphate; Deoxyribose; Sedoheptulose; 2-Amino-2-deoxy-D-gluconate; 2-Dehydro-3-deoxy-6-phospho-D-gluconate; Sedoheptulose 7-phosphate; D-arabino-Hex-3-ulose 6-phosphate; 2-Keto-D-gluconic acid; D-Glucosaminate-6-phosphate

Modules complete in this genome:
- Pentose phosphate pathway (Pentose phosphate cycle) (M00004)
- PRPP biosynthesis, ribose-5P => PRPP (M00005)
- Pentose phosphate pathway, oxidative phase, glucose-6P => ribulose-5P (M00006)
- Pentose phosphate pathway, non-oxidative phase, fructose-6P => ribose-5P (M00007)

Related pathways:
- Glycolysis / Gluconeogenesis; Pentose and glucuronate interconversions; Galactose metabolism; Purine metabolism; Pyrimidine metabolism; Histidine metabolism; Glyoxylate and dicarboxylate metabolism; Vitamin B6 metabolism
